Organism: Marinobacterium marinum. Proteins placed by automatic annotation (unreviewed entries).

Member: cytochrome-c oxidase (EC 7.1.1.9). Genes: ctaD (H1S06_01685, A0A7W1WVN1), ccoN (H1S06_06100, A0A7W1WXK0)
  4 Fe(II)-[cytochrome c] + O2 + 8 H(+)(in) = 4 Fe(III)-[cytochrome c] + 2 H2O + 4 H(+)(out) [RHEA:11436]
Other members. Genes: ccoP (H1S06_06115, A0A7W1WXB0)

Pathway: oxidative phosphorylation (energy metabolism) in Marinobacterium marinum.
